L-threonine degradation via oxydo-reductase pathway in Pedobacter suwonensis

Class: Amino-acid degradation. Proteins placed by automatic annotation (unreviewed entries).

Sub-pathway: glycine from L-threonine
Step 2 of 2: glycine C-acetyltransferase (EC 2.3.1.29). Genes: kbl (SAMN04488511_115116, A0A1I0TWA4)
  glycine + acetyl-CoA = (2S)-2-amino-3-oxobutanoate + CoA [RHEA:20736]
